Organism: Brassica napus
Source: MapMan bin assignment (PLAZA 5.0)

Genes assigned to this bin (5):
C05p39540, A09p34390, A09p34420, C05p31190, A05p25460

MapMan bin: Amino acid metabolism > biosynthesis > glutamate family > histidine > bifunctional phosphoribosyl-ATP diphosphatase and phosphoribosyl-AMP cyclohydrolase
Identifier: 4.1.1.2.3
Parent bin: Amino acid metabolism > biosynthesis > glutamate family > histidine
